Lipoprotein biosynthesis (diacylglyceryl transfer) in Vibrio rumoiensis 1S-45

Class: Protein modification. Proteins placed by automatic annotation (unreviewed entries).

Member: phosphatidylglycerol--prolipoprotein diacylglyceryl transferase (EC 2.5.1.145). Genes: lgt (A1QC_13705, A0A1E5DZ60)
  L-cysteinyl-[prolipoprotein] + a 1,2-diacyl-sn-glycero-3-phospho-(1'-sn-glycerol) = an S-1,2-diacyl-sn-glyceryl-L-cysteinyl-[prolipoprotein] + sn-glycerol 1-phosphate + H(+) [RHEA:56712]
